Lysine degradation - Croceiramulus getboli
KEGG pathway cget00310
Organism: Croceiramulus getboli (Prokaryotes > Bacteria > Bacteroidota > Croceiramulus)
Projected from a reference pathway through KEGG orthologs, so not all of it need apply to this organism.
Only part of this genome's gene assignments is listed here.
Class: Metabolism > Amino acid metabolism

Reactions:
Glutaryl-CoA => Crotonoyl-CoA. Glutaryl-CoA + Electron-transferring flavoprotein <=> Crotonoyl-CoA + Reduced electron-transferring flavoprotein + CO2 (R02488, EC 1.3.8.6). Catalysed by glutaryl-CoA dehydrogenase: P8624_06470.
Enzyme N6-(dihydrolipoyl)lysine => Enzyme N6-(lipoyl)lysine. Enzyme N6-(dihydrolipoyl)lysine + NAD+ <=> Enzyme N6-(lipoyl)lysine + NADH + H+ (R07618, EC 1.8.1.4). Catalysed by dihydrolipoyl dehydrogenase: lpdA (P8624_09840), lpdA (P8624_12505).
